Pathway: Riboflavin metabolism - Rissa tridactyla (black-legged kittiwake)
KEGG pathway rtd00740
Organism: Rissa tridactyla (black-legged kittiwake) (Eukaryotes > Animals > Birds > other Neoaves)
Derived from the reference map by orthology, which does not show that the pathway is active here.
Class: Metabolism > Metabolism of cofactors and vitamins

Reactions:
* Riboflavin => FMN. ATP + Riboflavin <=> ADP + FMN (R00549, EC 2.7.1.26). Catalysed by riboflavin kinase: RFK (128902536), 128902537.
* FMN => FAD. ATP + FMN <=> Diphosphate + FAD (R00161, EC 2.7.7.2). Catalysed by FAD synthetase: FLAD1 (128900877).
* FMN => Riboflavin. FMN + H2O <=> Riboflavin + Orthophosphate (R00548, EC 3.1.3.2). Catalysed by tartrate-resistant acid phosphatase type 5: ACP5 (128903445); low molecular weight phosphotyrosine protein phosphatase: ACP1 (128906733); lysosomal acid phosphatase: ACP2 (128909547).
* Riboflavin => Reduced riboflavin. Reduced riboflavin + NADP+ <=> Riboflavin + NADPH + H+ (R05707, EC 1.5.1.30). Catalysed by biliverdin reductase / flavin reductase: BLVRB (128903851).
* FAD => FMN. FAD + H2O <=> AMP + FMN (R00160, EC 3.6.1.9). Catalysed by ectonucleotide pyrophosphatase/phosphodiesterase family member 1/3: ENPP1 (128907515), ENPP3 (128907708).
* FAD => FADH2. FAD + NADPH + H+ <=> FADH2 + NADP+ (R09520, EC 1.5.1.30). Catalysed by biliverdin reductase / flavin reductase: BLVRB.
